RNA biosynthesis > transcriptional regulation > transcription factor (C2H2-ZF)
Davidia involucrata, MapMan bin assignment (PLAZA 5.0)

Identifier: 15.5.15
Parent bin: RNA biosynthesis > transcriptional regulation

Genes assigned to this bin (131):
Dinv01000 Dinv01092 Dinv02073 Dinv02298 Dinv03949 Dinv04065 Dinv04584 Dinv05655 Dinv05674 Dinv06147 Dinv06149 Dinv06851 Dinv06943 Dinv07913 Dinv09179 Dinv09363 Dinv09767 Dinv09913 Dinv10310 Dinv10873 Dinv10875 Dinv11107 Dinv12100 Dinv12588 Dinv13199
Dinv14342 Dinv14378 Dinv14459 Dinv15799 Dinv16226 Dinv16228 Dinv16346 Dinv16350 Dinv16475 Dinv16503 Dinv16716 Dinv17852 Dinv18086 Dinv18947 Dinv18949 Dinv19056 Dinv19068 Dinv20496 Dinv20546 Dinv21056 Dinv21125 Dinv21398 Dinv21610 Dinv21642 Dinv21643
Dinv21894 Dinv22195 Dinv22318 Dinv22447 Dinv22503 Dinv22886 Dinv23013 Dinv23014 Dinv23300 Dinv24125 Dinv24910 Dinv25210 Dinv25629 Dinv26044 Dinv26812 Dinv26883 Dinv27996 Dinv28173 Dinv28228 Dinv28414 Dinv28623 Dinv28951 Dinv29105 Dinv29382 Dinv29383
Dinv29467 Dinv29892 Dinv29893 Dinv30050 Dinv30372 Dinv30935 Dinv31191 Dinv31248 Dinv31423 Dinv31535 Dinv31617 Dinv31837 Dinv31990 Dinv32764 Dinv32851 Dinv32885 Dinv33299 Dinv33817 Dinv34085 Dinv34291 Dinv34959 Dinv35024 Dinv35227 Dinv35565 Dinv35744
Dinv35813 Dinv36059 Dinv36272 Dinv36371 Dinv37144 Dinv37256 Dinv37274 Dinv37909 Dinv38473 Dinv38789 Dinv39083 Dinv39115 Dinv39150 Dinv39233 Dinv39283 Dinv39398 Dinv39510 Dinv39962 Dinv40306 Dinv40916 Dinv41879 Dinv42205 Dinv42227 Dinv42566 Dinv43664
Dinv44114 Dinv44115 Dinv44319 Dinv44651 Dinv44652 Dinv44967
